Pentose phosphate pathway - Geodermatophilus sp. DSM 44513
KEGG pathway geod00030
Organism: Geodermatophilus sp. DSM 44513
The steps and any description are KEGG's general ones. This genome's genes are matched to them by orthology.
Only part of this genome's gene assignments is listed here.
Class: Metabolism > Carbohydrate metabolism

The pentose phosphate pathway is a process of glucose turnover that produces NADPH as reducing equivalents and pentoses as essential parts of nucleotides. There are two different phases in the pathway. One is irreversible oxidative phase in which glucose-6P is converted to ribulose-5P by oxidative decarboxylation, and NADPH is generated. The other is reversible non-oxidative phase in which phosphorylated sugars are interconverted to generate xylulose-5P, ribulose-5P, and ribose-5P. Phosphoribosyl pyrophosphate (PRPP) formed from ribose-5P is an activated compound used in the biosynthesis of histidine and purine/pyrimidine nucleotides. This pathway map also shows the Entner-Doudoroff pathway where 6-P-gluconate is dehydrated and then cleaved into pyruvate and glyceraldehyde-3P.

Pentose phosphate pathway, oxidative phase, glucose-6P => ribulose-5P (module M00006, partly present):
1) beta-D-Glucose 6-phosphate => D-Glucono-1,5-lactone 6-phosphate. Reaction R02736 or R10907.
2) D-Glucono-1,5-lactone 6-phosphate => 6-Phospho-D-gluconate. Reaction R02035.
3) 6-Phospho-D-gluconate => D-Ribulose 5-phosphate. 6-Phospho-D-gluconate + NADP+ <=> D-Ribulose 5-phosphate + CO2 + NADPH + H+ (R01528, EC 1.1.1.44). Catalysed by 6-phosphogluconate dehydrogenase: gnd (RTG05_00015). Alternatively: 6-Phospho-D-gluconate + NAD+ <=> D-Ribulose 5-phosphate + CO2 + NADH + H+ (R10221, EC 1.1.1.343). Catalysed by 6-phosphogluconate dehydrogenase: gnd.

Further reactions:
  alpha-D-Ribose 1-phosphate <=> D-Ribose 5-phosphate (R01057, EC 5.4.2.2). Catalysed by phosphoglucomutase: pgm (RTG05_21950).
